Organism: Brucella ovis ATCC 25840. Proteins placed by automatic annotation (unreviewed entries).

Sub-pathway: (S)-tetrahydrodipicolinate from L-aspartate
Step 1 of 4: aspartate kinase (EC 2.7.2.4). Genes: BOV_1802 (A0A0H3ANV5)
  L-aspartate + ATP = 4-phospho-L-aspartate + ADP [RHEA:23776]
Step 2 of 4: aspartate-semialdehyde dehydrogenase (EC 1.2.1.11). Genes: asd (BOV_A0831, A0A0H3AT23)
  L-aspartate 4-semialdehyde + phosphate + NADP(+) = 4-phospho-L-aspartate + NADPH + H(+) [RHEA:24284]
Step 4 of 4: 4-hydroxy-tetrahydrodipicolinate reductase (EC 1.17.1.8). Genes: dapB (BOV_A0989, A0A0H3ASZ6)
  (S)-2,3,4,5-tetrahydrodipicolinate + NAD(+) + H2O = (2S,4S)-4-hydroxy-2,3,4,5-tetrahydrodipicolinate + NADH + H(+) [RHEA:35323]
  (S)-2,3,4,5-tetrahydrodipicolinate + NADP(+) + H2O = (2S,4S)-4-hydroxy-2,3,4,5-tetrahydrodipicolinate + NADPH + H(+) [RHEA:35331]

Sub-pathway: L-lysine from DL-2,6-diaminopimelate
Step 1 of 1: diaminopimelate decarboxylase (EC 4.1.1.20). Genes: lysA (BOV_1908, A0A0H3ASP9)
  meso-2,6-diaminopimelate + H(+) = L-lysine + CO2 [RHEA:15101]

Pathway: L-lysine biosynthesis via DAP pathway (amino-acid biosynthesis) in Brucella ovis ATCC 25840.
